Organism: Kangiella profundi. Proteins placed by automatic annotation (unreviewed entries).

Sub-pathway: pyridoxine 5'-phosphate from D-erythrose 4-phosphate
Step 2 of 5: 4-phosphoerythronate dehydrogenase (EC 1.1.1.290). Genes: pdxB (CW740_07790, A0A2K9A5N3)
  4-phospho-D-erythronate + NAD(+) = (R)-3-hydroxy-2-oxo-4-phosphooxybutanoate + NADH + H(+) [RHEA:18829]
Step 3 of 5: phosphoserine transaminase (EC 2.6.1.52). Genes: serC (CW740_04110, A0A2K9AX68)
  4-(phosphooxy)-L-threonine + 2-oxoglutarate = (R)-3-hydroxy-2-oxo-4-phosphooxybutanoate + L-glutamate [RHEA:16573]
  O-phospho-L-serine + 2-oxoglutarate = 3-phosphooxypyruvate + L-glutamate [RHEA:14329]
Step 4 of 5: 4-hydroxythreonine-4-phosphate dehydrogenase (EC 1.1.1.262). Genes: pdxA (CW740_10325, A0A2K9AGU5)
  4-(phosphooxy)-L-threonine + NAD(+) = 3-amino-2-oxopropyl phosphate + CO2 + NADH [RHEA:32275]
Step 5 of 5: pyridoxine 5'-phosphate synthase (EC 2.6.99.2). Genes: pdxJ (CW740_03450, A0A2K9AWR4)
  3-amino-2-oxopropyl phosphate + 1-deoxy-D-xylulose 5-phosphate = pyridoxine 5'-phosphate + phosphate + 2 H2O + H(+) [RHEA:15265]

Pathway: pyridoxine 5'-phosphate biosynthesis (cofactor biosynthesis) in Kangiella profundi.
